Organism: Apibacter mensalis. Proteins placed by automatic annotation (unreviewed entries).

Other members. Genes: efp (Ga0061079_1029, A0A0X3AMA6)

Pathway: polypeptide chain elongation (protein biosynthesis) in Apibacter mensalis.
